A KEGG organism pathway
Organism: Pseudomonas bubulae (Prokaryotes > Bacteria > other Gammaproteobacteria > Pseudomonas)
The steps and any description are KEGG's general ones. This genome's genes are matched to them by orthology.
Only part of this genome's gene assignments is listed here.

Genes:
rplA (V6B39_06360): large subunit ribosomal protein L1 [K02863]
rplJ (V6B39_06365): large subunit ribosomal protein L10 [K02864]
rplK (V6B39_06355): large subunit ribosomal protein L11 [K02867]
rplN (V6B39_06460): large subunit ribosomal protein L14 [K02874]
rplO (V6B39_06505): large subunit ribosomal protein L15 [K02876]
rplP (V6B39_06445): large subunit ribosomal protein L16 [K02878]
rplQ (V6B39_06540): large subunit ribosomal protein L17 [K02879]
rplR (V6B39_06490): large subunit ribosomal protein L18 [K02881]
rplT (V6B39_18445): large subunit ribosomal protein L20 [K02887]
rplU (V6B39_07740): large subunit ribosomal protein L21 [K02888]
rplV (V6B39_06435): large subunit ribosomal protein L22 [K02890]
rplW (V6B39_06420): large subunit ribosomal protein L23 [K02892]
rplX (V6B39_06465): large subunit ribosomal protein L24 [K02895]
V6B39_23155: 50S ribosomal protein L25/general stress protein Ctc [K02897]
rpmA (V6B39_07745): large subunit ribosomal protein L27 [K02899]
rpmB (V6B39_04840): large subunit ribosomal protein L28 [K02902]
rpmC (V6B39_06450): large subunit ribosomal protein L29 [K02904]
rplC (V6B39_06410): large subunit ribosomal protein L3 [K02906]
rpmD (V6B39_06500): large subunit ribosomal protein L30 [K02907]
rpmE (V6B39_02315): large subunit ribosomal protein L31 [K02909]
rpmF (V6B39_10580): large subunit ribosomal protein L32 [K02911]
rpmG (V6B39_04845): large subunit ribosomal protein L33 [K02913]
rpmH (V6B39_03975): large subunit ribosomal protein L34 [K02914]
rpmI (V6B39_18450): large subunit ribosomal protein L35 [K02916]
rpmJ (V6B39_06515): large subunit ribosomal protein L36 [K02919]
ykgO (V6B39_18200): large subunit ribosomal protein L36 [K02919]
rplE (V6B39_06470): large subunit ribosomal protein L5 [K02931]
rplL (V6B39_06370): large subunit ribosomal protein L7/L12 [K02935]
rplI (V6B39_01585): large subunit ribosomal protein L9 [K02939]
rpsA (V6B39_12075): small subunit ribosomal protein S1 [K02945]
rpsK (V6B39_06525): small subunit ribosomal protein S11 [K02948]
rpsL (V6B39_06385): small subunit ribosomal protein S12 [K02950]
rpsM (V6B39_06520): small subunit ribosomal protein S13 [K02952]
rpsN (V6B39_06475): small subunit ribosomal protein S14 [K02954]
rpsO (V6B39_00200): small subunit ribosomal protein S15 [K02956]
rpsP (V6B39_22280): small subunit ribosomal protein S16 [K02959]
rpsQ (V6B39_06455): small subunit ribosomal protein S17 [K02961]
rpsR (V6B39_01595): small subunit ribosomal protein S18 [K02963]
rpsS (V6B39_06430): small subunit ribosomal protein S19 [K02965]
rpsB (V6B39_21940): small subunit ribosomal protein S2 [K02967]
rpsT (V6B39_07765): 30S ribosomal protein S20 [K02968]
rpsU (V6B39_06080): small subunit ribosomal protein S21 [K02970]
rpsC (V6B39_06440): small subunit ribosomal protein S3 [K02982]
rpsD (V6B39_06530): small subunit ribosomal protein S4 [K02986]
rpsE (V6B39_06495): small subunit ribosomal protein S5 [K02988]
rpsF (V6B39_01600): small subunit ribosomal protein S6 [K02990]
rpsG (V6B39_06390): small subunit ribosomal protein S7 [K02992]
rpsH (V6B39_06480): small subunit ribosomal protein S8 [K02994]
rpsI (V6B39_08295): small subunit ribosomal protein S9 [K02996]

This pathway is Ribosome - Pseudomonas bubulae.
KEGG pathway pbub03010
Class: Genetic Information Processing > Translation
